A6K3J6
Organism: Rattus norvegicus (translated from human by orthology)
Evidence: text mining, prediction, high-throughput screens or automatic expansion of pathway diagrams; not curated as such by hand
Identifier: A6K3J6

Text-mined or predicted regulation:
1. Transcription factors without a cited paper, each regulates transcription of A6K3J6: A0A8I5ZMQ8, Foxa1, Gata3, Tfap2c [PAZAR, DoRothEA confidence D]; A0A8I6APA0, Ncoa2, Ncoa3 [ReMap, DoRothEA confidence D]